Organism: Chenopodium quinoa
Source: MapMan bin assignment (MapMan store resource 546)

Genes assigned to this bin (1):
- aur62019250-ra

MapMan bin: Cell division > endoreduplication > somatic DNA topoisomerase VI complex > subunit TOP6B
Identifier: 13.9.1.2
Parent bin: Cell division > endoreduplication > somatic DNA topoisomerase VI complex
